Selenocompound metabolism - Agromyces intestinalis
KEGG pathway ail00450
Organism: Agromyces intestinalis (Prokaryotes > Bacteria > Actinomycetota > Agromyces)
Genes are placed on KEGG's reference pathway by orthology. The organism may not use every step.
Only part of this genome's gene assignments is listed here.
Class: Metabolism > Metabolism of other amino acids

Reactions:
- L-Selenocysteine => L-Alanine + Hydrogen selenide. L-Selenocysteine + Reduced acceptor <=> Hydrogen selenide + L-Alanine + Acceptor (R03599, EC 4.4.1.16). Catalysed by cysteine desulfurase / selenocysteine lyase: sufS (FLP10_07640).
- L-Selenocystathionine => Selenohomocysteine. L-Selenocystathionine + H2O <=> Selenohomocysteine + Ammonia + Pyruvate (R04941, EC 4.4.1.13). Catalysed by cysteine-S-conjugate beta-lyase: FLP10_12840.
- Selenohomocysteine => L-Selenomethionine. Selenohomocysteine + 5-Methyltetrahydropteroyltri-L-glutamate <=> L-Selenomethionine + Tetrahydropteroyltri-L-glutamate (R09365, EC 2.1.1.13, 2.1.1.14). Catalysed by 5-methyltetrahydrofolate--homocysteine methyltransferase: metH (FLP10_11645); 5-methyltetrahydropteroyltriglutamate--homocysteine methyltransferase: metE (FLP10_01810).
